RNA polymerase - Miniopterus natalensis (Natal long-fingered bat)
KEGG pathway mna03020
Organism: Miniopterus natalensis (Natal long-fingered bat) (Eukaryotes > Animals > Mammals > Chiroptera)
The steps and any description are KEGG's general ones. This genome's genes are matched to them by orthology.
Class: Genetic Information Processing > Transcription

## Genes
POLR1A (107528670): DNA-directed RNA polymerase I subunit RPA1 [K02999; EC 2.7.7.6]
POLR1H (107538532): DNA-directed RNA polymerase I subunit RPA12 [K03000]
POLR1B (107528683): DNA-directed RNA polymerase I subunit RPA2 [K03002; EC 2.7.7.6]
POLR1F (107540332): DNA-directed RNA polymerase I subunit RPA43 [K03004]
POLR1E (107544961): DNA-directed RNA polymerase I subunit RPA49 [K03005]
POLR2A (107544585): DNA-directed RNA polymerase II subunit RPB1 [K03006; EC 2.7.7.6]
POLR2J (107526523): DNA-directed RNA polymerase II subunit RPB11-a [K03008]
POLR2K (107526135): DNA-directed RNA polymerases I, II, and III subunit RPABC4 isoform X1 [K03009]
POLR2B (107532998): DNA-directed RNA polymerase II subunit RPB2 [K03010; EC 2.7.7.6]
POLR2C (107532238): DNA-directed RNA polymerase II subunit RPB3 [K03011]
POLR2D (107528577): DNA-directed RNA polymerase II subunit RPB4 [K03012]
POLR2E (107534567): DNA-directed RNA polymerases I, II, and III subunit RPABC1 [K03013]
POLR2F (107544596): DNA-directed RNA polymerases I, II, and III subunit RPABC2 [K03014]
POLR2G (107539773): DNA-directed RNA polymerase II subunit RPB7 [K03015]
POLR2H (107543117): DNA-directed RNA polymerases I, II, and III subunit RPABC3 isoform X1 [K03016]
POLR2I (107543447): DNA-directed RNA polymerase II subunit RPB9 [K03017]
POLR3A (107539999): DNA-directed RNA polymerase III subunit RPC1 isoform X1 [K03018; EC 2.7.7.6]
POLR3K (107539664): DNA-directed RNA polymerase III subunit RPC11 [K03019]
POLR1D (107546461): DNA-directed RNA polymerases I and III subunit RPAC2 [K03020]
POLR3B (107545133): DNA-directed RNA polymerase III subunit RPC2 isoform X1 [K03021; EC 2.7.7.6]
POLR3H (107534979): DNA-directed RNA polymerase III subunit RPC8 [K03022]
POLR3C (107529095): DNA-directed RNA polymerase III subunit RPC3 [K03023]
POLR3GL (107529103): DNA-directed RNA polymerase III subunit RPC7 [K03024]
POLR3G (107539620): DNA-directed RNA polymerase III subunit RPC7 [K03024]
POLR3F (107536334): DNA-directed RNA polymerase III subunit RPC6 [K03025]
POLR3D (107536091): DNA-directed RNA polymerase III subunit RPC4 [K03026]
POLR1C (107536890): DNA-directed RNA polymerases I and III subunit RPAC1 [K03027]
POLR3E (107544790): DNA-directed RNA polymerase III subunit RPC5 [K14721]
POLR2M (107533748): protein GRINL1A [K21987]
CRCP (107543684): DNA-directed RNA polymerase III subunit RPC9 [K25304]
POLR1G (107536761): DNA-directed RNA polymerase I subunit RPA34 [K25436]
